Pyridoxine 5'-phosphate biosynthesis in Allochromatium humboldtianum

Class: Cofactor biosynthesis. Proteins placed by automatic annotation (unreviewed entries).

Sub-pathway: pyridoxine 5'-phosphate from D-erythrose 4-phosphate
Step 3 of 5: phosphoserine transaminase (EC 2.6.1.52). Genes: serC (HW932_08180, A0A850R3K2)
  O-phospho-L-serine + 2-oxoglutarate = 3-phosphooxypyruvate + L-glutamate [RHEA:14329]
  4-(phosphooxy)-L-threonine + 2-oxoglutarate = (R)-3-hydroxy-2-oxo-4-phosphooxybutanoate + L-glutamate [RHEA:16573]
Step 3 of 5: phosphoserine transaminase (EC 2.6.1.52). Genes: serC (HW932_02800, A0A850RAC4)
  4-(phosphooxy)-L-threonine + 2-oxoglutarate = (R)-3-hydroxy-2-oxo-4-phosphooxybutanoate + L-glutamate [RHEA:16573]
  O-phospho-L-serine + 2-oxoglutarate = 3-phosphooxypyruvate + L-glutamate [RHEA:14329]
Step 4 of 5: 4-hydroxythreonine-4-phosphate dehydrogenase (EC 1.1.1.262). Genes: pdxA (HW932_01440, A0A850R2U1)
  4-(phosphooxy)-L-threonine + NAD(+) = 3-amino-2-oxopropyl phosphate + CO2 + NADH [RHEA:32275]
Step 5 of 5: pyridoxine 5'-phosphate synthase (EC 2.6.99.2). Genes: pdxJ (HW932_08300, A0A850RJS8)
  3-amino-2-oxopropyl phosphate + 1-deoxy-D-xylulose 5-phosphate = pyridoxine 5'-phosphate + phosphate + 2 H2O + H(+) [RHEA:15265]
